Porphyrin metabolism - Desulfoscipio sp. L
KEGG pathway desl00860
Organism: Desulfoscipio sp. L (Prokaryotes > Bacteria > Clostridia > Desulfoscipio)
Projected from a reference pathway through KEGG orthologs, so not all of it need apply to this organism.
Only part of this genome's gene assignments is listed here.
Class: Metabolism > Metabolism of cofactors and vitamins

Porphyrins are a group of chemical compounds with the backbone ring structure consisting of four linked pyrrole units. Metal complexes of porphyrins, as well as those of corrinoids with the one-carbon shorter ring structure, play important biological roles. They include iron-containing heme, magnesium-containing chlorophyll, nickel-containing coenzyme F430 and cobalt-containing cobamide (such as vitamin B12 coenzyme) as shown in this map.

Reactions:
  Cobalt-sirohydrochlorin => Cobalt-factor III. Cobalt-sirohydrochlorin + S-Adenosyl-L-methionine <=> Cobalt-factor III + S-Adenosyl-L-homocysteine (R05808, EC 2.1.1.151). Catalysed by precorrin-2/cobalt-factor-2 C20-methyltransferase: cobI (ABDB91_07765).
  Cobalt-precorrin 5B => Cobalt-precorrin 6. Cobalt-precorrin 5B + S-Adenosyl-L-methionine <=> Cobalt-precorrin 6 + S-Adenosyl-L-homocysteine (R07773, EC 2.1.1.195). Catalysed by cobalt-precorrin-5B (C1)-methyltransferase: cbiD (ABDB91_07780).
  Precorrin 2 => Precorrin 3A. S-Adenosyl-L-methionine + Precorrin 2 <=> S-Adenosyl-L-homocysteine + Precorrin 3A + H+ (R03948, EC 2.1.1.130). Catalysed by precorrin-2/cobalt-factor-2 C20-methyltransferase: cobI.
  L-Glutamyl-tRNA(Glu) => (S)-4-Amino-5-oxopentanoate. L-Glutamyl-tRNA(Glu) + NADPH + H+ <=> (S)-4-Amino-5-oxopentanoate + tRNA(Glu) + NADP+ (R04109, EC 1.2.1.70). Catalysed by glutamyl-tRNA reductase: hemA (ABDB91_08010).
